Organism: Thauera terpenica 58Eu. Proteins placed by automatic annotation (unreviewed entries).

Sub-pathway: 3-deoxy-D-manno-octulosonate from D-ribulose 5-phosphate
Step 2 of 3: 3-deoxy-8-phosphooctulonate synthase (EC 2.5.1.55). Genes: kdsA (M622_09565, S9ZTV8)
  D-arabinose 5-phosphate + phosphoenolpyruvate + H2O = 3-deoxy-alpha-D-manno-2-octulosonate-8-phosphate + phosphate [RHEA:14053]

Pathway: 3-deoxy-D-manno-octulosonate biosynthesis (carbohydrate biosynthesis) in Thauera terpenica 58Eu.
